AGORA2 Streptococcus parauberis KRS 02109: Tetrahydrobiopterin metabolism
Organism: Streptococcus parauberis KRS 02109
3 reactions and 4 genes.

- 6,7-dihydrobiopterin + H+ + NADH → NAD+ + 5,6,7,8-tetrahydrobiopterin in the cytosol. 6, 7-Dihydropteridine Reductase (EC 1.5.1.34), encoded by SPJ2_RS04075 or SPJ2_RS00755 or WP_003107056.1.
- GTP + H2O → 7,8-dihydroneopterin 3-triphosphate(4-) + Formate + H+ in the cytosol. GTP Cyclohydrolase I (EC 3.5.4.16), encoded by 1207544.3.567_1.peg.
- 6,7-dihydrobiopterin + H+ + NADPH → NADP+ + 5,6,7,8-tetrahydrobiopterin in the cytosol. NADPH:6, 7-Dihydropteridine Oxidoreductase Ec:1.5.1.34, encoded by SPJ2_RS04075 or SPJ2_RS00755 or WP_003107056.1.

Genes: SPJ2_RS04075, SPJ2_RS00755, WP_003107056.1, 1207544.3.567_1.peg